Alpha-ribazole biosynthesis in Chryseobacterium pennae

Class: Nucleoside biosynthesis. Proteins placed by automatic annotation (unreviewed entries).

Sub-pathway: alpha-ribazole from 5,6-dimethylbenzimidazole
Step 1 of 2: nicotinate-nucleotide--dimethylbenzimidazole phosphoribosyltransferase (EC 2.4.2.21). Genes: cobT (DRF65_19545, A0A3D9C579)
  5,6-dimethylbenzimidazole + nicotinate beta-D-ribonucleotide = alpha-ribazole 5'-phosphate + nicotinate + H(+) [RHEA:11196]
